A KEGG organism pathway
Organism: Levilactobacillus namurensis (Prokaryotes > Bacteria > Bacilli > Levilactobacillus)
The steps and any description are KEGG's general ones. This genome's genes are matched to them by orthology.

[Genes]
  RIN67_05675: 5-formyltetrahydrofolate cyclo-ligase [K01934; EC 6.3.3.2]
  RIN67_06890: dihydrofolate reductase [K00287; EC 1.5.1.3]
  glyA (RIN67_04710): serine hydroxymethyltransferase [K00600; EC 2.1.2.1]
  RIN67_06895: thymidylate synthase [K00560; EC 2.1.1.45]

This pathway is Folate transport and metabolism - Levilactobacillus namurensis.
KEGG pathway lna04981
Class: Organismal Systems > Digestive system
